Exchange and demand reactions in Roseovarius nanhaiticus DSM 29590
Subsystem of EMBL GEMs Roseovarius nanhaiticus DSM 29590, a genome-scale metabolic model of Roseovarius nanhaiticus DSM 29590. It holds 135 reactions.

Boundary reactions, extracellular space, both ways: (R)-Propane-1,2-diol; D-Glucose; H2O; 2',3'-Cyclic AMP; 2',3'-Cyclic CMP; 2',3'-Cyclic GMP; 2',3'-Cyclic UMP; H+; 2-Oxobutanoate; 2-Phosphoglycolate; 3,4-Dihydroxybenzoate; L-Leucine; 3'-AMP; 3'-cmp; 3'-GMP; 3 Hydroxyphenylacetic acid; L-alanine-D-glutamate-meso-2,6-diaminoheptanedioate; 3'-UMP; 4-Hydroxybenzaldehyde; 4-Hydroxybenzoate; L-Alanine; Chloride; 5-Dehydro-D-gluconate; L-Arabinose; Acetoacetate; Acetaldehyde; Acetate; Choline; Phosphate; Adenosine; Ammonium; L-Malate; D-Alanine; L-Glutamine; Glycine; L-Threonine; L-Arginine; Allantoin; N-Acetyl-D-glucosamine(anhydrous)N-Acetylmuramic acid; D Arabinose; Fe3+; L-Lysine; Ornithine; L-Aspartate; Potassium; L-Proline; Methanol; Butanol; Butyrate (n-C4:0); Benzaldehyde; Calcium; Choline sulfate; Citrate; Magnesium; Mn2+; Co2+; Zinc; Succinate; Formate; Oxalate; CO2; Coenzyme A; Cu2+; Cu+; O2; L-Glutamate; Cytidine; Diacetyl; Decanoate (n-C10:0); D-Serine; D-Galacturonate; Ethanol; H2; Fe2+; Enterochelin; Fe-enterobactin; Sn-Glycero-3-phosphoethanolamine; D-Galactarate; Reduced glutathione; D-Glucuronate; Glycerol 3-phosphate; Glycine betaine; Glycerol; Guanosine; Oxidized glutathione; Hydrogen peroxide; Guanine; Hydrogen sulfide; Hexanesulfonate; L-Histidine; Indole 3 acetaldehyde; L-Isoleucine; Indole; KDO(2)-lipid IV(A); L-Lactate; D-Mannose 6-phosphate; L-Methionine; Molybdate; Nicotinate; NMN; Nitrite; N Ribosylnicotinamide C11H15N2O5; Nitrate; Uridine; Undecaprenyl diphosphate galactose-rhamnose-mannose-abequose-acetyl; Octanoate (n-C8:0); Phenylacetic acid; (R)-Pantothenate; Propionate (n-C3:0); L-Prolinylglycine; Putrescine; Pyruvate; Sulfate; L-Valine; Ribitol; Spermidine; Salmochelin-S4-Fe-III; Salmochelin-S4; D-Sorbitol; Sulfur; D-tartrate; Thiamin; Thymine; Toluene; Trehalose; Thiosulfate; Uracil; Vanillate; Xanthosine.
Boundary reactions, cytosol, leaves the system: 2-Octaprenyl-6-hydroxyphenol; 5'-deoxyribose; Bis-molybdopterin guanine dinucleotide; Heme O; Lipoate (protein bound); Siroheme.